EMBL GEMs Scytonema hofmanni UTEX 2349: Cofactor and Prosthetic Group Biosynthesis
Organism: Scytonema hofmanni UTEX 2349
133 reactions and 109 genes.
The model file names no subsystems; reactions are grouped by the subsystem or pathway that their identifiers have in BiGG, VMH, KEGG or MetaCyc, so a group may be only a fragment of its pathway.

reaction | equation | compartment | EC | gene rule | PMID
4-amino-4-deoxychorismate synthase | Chorismate + L-Glutamine → 4-amino-4-deoxychorismate + L-Glutamate | cytosol | 2.6.1.85 | WP_029632008.1 and WP_029633135.1 | -
4-aminobenzoate synthase | 4-amino-4-deoxychorismate → 4-Aminobenzoate + H+ + Pyruvate | cytosol | 4.1.3.38 | WP_029633976.1 | -
1-deoxy-D-xylulose 5-phosphate synthase | Glyceraldehyde 3-phosphate + H+ + Pyruvate → CO2 + 1-deoxy-D-xylulose 5-phosphate | cytosol | 2.2.1.7 | WP_029637559.1 | -
1-deoxy-D-xylulose reductoisomerase | 1-deoxy-D-xylulose 5-phosphate + H+ + NADPH → 2-C-methyl-D-erythritol 4-phosphate + NADP+ | cytosol | 1.1.1.267 | WP_029633928.1 | -
2-C-methyl-D-erythritol 4-phosphate cytidylyltransferase | 2-C-methyl-D-erythritol 4-phosphate + CTP + H+ → 4-(cytidine 5'-diphospho)-2-C-methyl-D-erythritol + Diphosphate | cytosol | 2.7.7.60 | WP_029636392.1 | -
4-(cytidine 5'-diphospho)-2-C-methyl-D-erythritol kinase | 4-(cytidine 5'-diphospho)-2-C-methyl-D-erythritol + ATP → 2-phospho-4-(cytidine 5'-diphospho)-2-C-methyl-D-erythritol + ADP + H+ | cytosol | 2.7.1.148 | WP_029633517.1 | -
2-C-methyl-D-erythritol 2,4-cyclodiphosphate synthase | 2-phospho-4-(cytidine 5'-diphospho)-2-C-methyl-D-erythritol → 2-C-methyl-D-erythritol 2,4-cyclodiphosphate + CMP | cytosol | 4.6.1.12 | WP_029634815.1 | -
Pyridoxine 5'-phosphate synthase | 1-deoxy-D-xylulose 5-phosphate + NAD+ + O-Phospho-4-hydroxy-L-threonine → CO2 + H+ + 2 H2O + NADH + Pyridoxine 5'-phosphate + Phosphate | cytosol | - | WP_029636535.1 | -
Pyridoxine 5'-phosphate oxidase | O2 + Pyridoxine 5'-phosphate → Hydrogen peroxide + Pyridoxal 5'-phosphate | cytosol | 1.4.3.5 | WP_029632828.1 or WP_029632912.1 or WP_029636937.1 | -
D-alanine transaminase | D-Alanine + Pyridoxal 5'-phosphate → Pyridoxamine 5'-phosphate + Pyruvate | cytosol | - | - | -
Hypothetical enyme | H2O + Pyridoxamine 5'-phosphate → Phosphate + Pyridoxamine | cytosol | 3.1.3.74 | - | -
Pyridoxamine 5'-phosphate oxidase | H2O + O2 + Pyridoxamine 5'-phosphate → Hydrogen peroxide + Ammonium + Pyridoxal 5'-phosphate | cytosol | 1.4.3.5 | WP_029632828.1 or WP_029632912.1 or WP_029636937.1 | -
Pyridoxal 5-phosphate phosphatase | H2O + Pyridoxal 5'-phosphate → Phosphate + Pyridoxal | cytosol | 3.1.3.74 | WP_029632306.1 | -
Pyridoxal kinase | ATP + Pyridoxal → ADP + H+ + Pyridoxal 5'-phosphate | cytosol | 2.7.1.35 | - | -
Thiazole phosphate synthesis | ATP + L-Cysteine + 1-deoxy-D-xylulose 5-phosphate + L-Tyrosine → 4-Methyl-5-(2-phosphoethyl)-thiazole + L-Alanine + AMP + CO2 + H+ + H2O + Diphosphate + 4-Hydroxy-benzyl alcohol | cytosol | - | WP_029632436.1 or WP_029633090.1 | -
Thiamine-phosphate diphosphorylase | 2-Methyl-4-amino-5-hydroxymethylpyrimidine diphosphate + 4-Methyl-5-(2-phosphoethyl)-thiazole + H+ → Diphosphate + Thiamin monophosphate | cytosol | 2.5.1.3 | WP_029632437.1 or WP_029633658.1 | -
Thiamine-phosphate kinase | ATP + Thiamin monophosphate → ADP + Thiamine diphosphate | cytosol | 2.7.4.16 | WP_038298127.1 | -
2-oxoglutarate decarboxylase | 2-Oxoglutarate + H+ + Thiamine diphosphate → CO2 + Succinate semialdehyde-thiamin diphosphate anion | cytosol | 4.1.1.71 | WP_029636177.1 | -
2-succinyl-6-hydroxy-2,4-cyclohexadiene 1-carboxylate synthase | Isochorismate + Succinate semialdehyde-thiamin diphosphate anion → 2-Succinyl-6-hydroxy-2,4-cyclohexadiene-1-carboxylate + Pyruvate + Thiamine diphosphate | cytosol | - | WP_029636177.1 | -
O-succinylbenzoate-CoA synthase | 2-Succinyl-6-hydroxy-2,4-cyclohexadiene-1-carboxylate → H2O + O-Succinylbenzoate | cytosol | 4.2.1.113 | WP_029637833.1 | -
O-succinylbenzoate-CoA ligase | ATP + CoA + O-Succinylbenzoate → AMP + Diphosphate + O-Succinylbenzoyl-CoA | cytosol | 6.2.1.26 | WP_029637832.1 | -
Naphthoate synthase | O-Succinylbenzoyl-CoA → CoA + 1,4-Dihydroxy-2-naphthoate | cytosol | 4.1.3.36 | WP_029635253.1 | -
1,4-dihydroxy-2-naphthoate octaprenyltransferase | 1,4-Dihydroxy-2-naphthoate + All-trans-Octaprenyl diphosphate → 2-Demethylmenaquinone 8 + CO2 + H+ + Diphosphate | cytosol | - | - | -
S-adenosylmethione:2-demethylmenaquinone methyltransferase | 2-Demethylmenaquinone 8 + S-Adenosyl-L-methionine → S-Adenosyl-L-homocysteine + H+ + Menaquinone 8 | cytosol | - | WP_029632623.1 | -
L-aspartate oxidase | L-Aspartate + Menaquinone 8 → H+ + Iminoaspartate + Menaquinol 8 | cytosol | - | WP_029632283.1 | -
Quinolinate synthase | Dihydroxyacetone phosphate + Iminoaspartate → 2 H2O + Phosphate + Quinolinate | cytosol | 2.5.1.72 | WP_029634100.1 | -
Nicotinate-nucleotide diphosphorylase (carboxylating) | 2 H+ + 5-Phospho-alpha-D-ribose 1-diphosphate + Quinolinate → CO2 + Nicotinate D-ribonucleotide + Diphosphate | cytosol | 2.4.2.19 | WP_029634720.1 | -
Dihydrofolate synthase | ATP + Dihydropteroate + L-Glutamate → ADP + 7,8-Dihydrofolate + H+ + Phosphate | cytosol | 6.3.2.17 | WP_029633117.1 or WP_029634706.1 | -
Dihydrofolate reductase | 7,8-Dihydrofolate + H+ + NADPH ⇌ NADP+ + 5,6,7,8-Tetrahydrofolate | cytosol | 1.5.1.3 | WP_029637324.1 | -
Gamma-glutamylcysteine synthetase | ATP + L-Cysteine + L-Glutamate → ADP + Gamma-L-Glutamyl-L-cysteine + H+ + Phosphate | cytosol | 6.3.2.2 | - | -
Glutathione synthetase | ATP + Gamma-L-Glutamyl-L-cysteine + Glycine → ADP + Reduced glutathione + H+ + Phosphate | cytosol | 6.3.2.3 | WP_029636423.1 | -
Formaldehyde glutathione ligase (spontaneous) | Formaldehyde + Reduced glutathione ⇌ Hydroxymethylglutathione | cytosol | 4.4.1.22 | none (spontaneous) | -
Formaldehyde dehydrogenase | Hydroxymethylglutathione + NAD+ ⇌ S-Formylglutathione + H+ + NADH | cytosol | 1.1.1, 1.1.1.284 | WP_029633591.1 | -
S-Formylglutathione hydralase | S-Formylglutathione + H2O → Formate + Reduced glutathione + H+ | cytosol | 3.1.2.12 | WP_029633590.1 | -
Glutathione oxidoreductase | Oxidized glutathione + H+ + NADPH ⇌ 2 Reduced glutathione + NADP+ | cytosol | 1.8.1.7 | WP_029631111.1 or WP_029638522.1 | -
Glutamyl-tRNA synthetase | ATP + L-Glutamate + TRNA (Glu) → AMP + L-Glutamyl-tRNA(Glu) + Diphosphate | cytosol | 6.1.1.24 | WP_029633488.1 | -
Glutamyl-tRNA reductase | L-Glutamyl-tRNA(Glu) + H+ + NADPH → L-Glutamate 1-semialdehyde + NADP+ + TRNA (Glu) | cytosol | 1.2.1.70 | WP_029634314.1 | -
Glutamate-1-semialdehyde aminotransferase | L-Glutamate 1-semialdehyde ⇌ 5-Amino-4-oxopentanoate | cytosol | 5.4.3.8 | WP_029631644.1 | -
Porphobilinogen synthase | 2 5-Amino-4-oxopentanoate → H+ + 2 H2O + Porphobilinogen | cytosol | 4.2.1.24 | WP_029634129.1 | -
Hydroxymethylbilane synthase | H2O + 4 Porphobilinogen → Hydroxymethylbilane + 4 Ammonium | cytosol | 4.3.1.8 | WP_029632163.1 | -
Uroporphyrinogen-III synthase | Hydroxymethylbilane → H2O + Uroporphyrinogen III | cytosol | 4.2.1.75 | - | -
Uroporphyrinogen methyltransferase | 2 S-Adenosyl-L-methionine + Uroporphyrinogen III → 2 S-Adenosyl-L-homocysteine + Dihydrosirohydrochlorin + H+ | cytosol | 2.1.1.107 | WP_029637608.1 or WP_084763424.1 | -
Sirohydrochlorin dehydrogenase (NAD) | Dihydrosirohydrochlorin + NAD+ → H+ + NADH + Sirohydrochlorin | cytosol | 1.3.1.76 | WP_084763424.1 | -
Sirohydrochlorin ferrochelatase | Fe2+ + Sirohydrochlorin → 3 H+ + Siroheme | cytosol | 4.99.1.4 | WP_084763424.1 | -
SHCHD3 | Dihydrosirohydrochlorin + NAD+ → H+ + NADH + Sirohydrochlorin 2 | cytosol | - | WP_084763424.1 | -
Uroporphyrinogen decarboxylase (uroporphyrinogen III) | 4 H+ + Uroporphyrinogen III → 4 CO2 + Coproporphyrinogen III | cytosol | 4.1.1.37 | WP_029637941.1 | -
Coproporphyrinogen oxidase (O2 required) | Coproporphyrinogen III + 2 H+ + O2 → 2 CO2 + 2 H2O + Protoporphyrinogen IX | cytosol | 1.3.3.3 | WP_029637571.1 or WP_029637908.1 | -
Protoporphyrinogen oxidase (aerobic) | 1.5 O2 + Protoporphyrinogen IX → 3 H2O + Protoporphyrin | cytosol | 1.3.3.4 | WP_029634141.1 or WP_029636655.1 | -
Ferrochelatase | Fe2+ + Protoporphyrin → 2 H+ + Protoheme | cytosol | 4.99.1.1 | WP_029633406.1 | -
Heme O synthase | Farnesyl diphosphate + H2O + Protoheme → Heme O + Diphosphate | cytosol | 2.5.1.- | WP_029637191.1 | -
Oxygen Independent coproporphyrinogen-III oxidase | 2 S-Adenosyl-L-methionine + Coproporphyrinogen III → 2 CO2 + 2 5'-Deoxyadenosine + 2 L-Methionine + Protoporphyrinogen IX | cytosol | 1.3.99.22 | WP_029634665.1 | -
5'-deoxyadenosine nuclosidase | 5'-Deoxyadenosine + H2O → 5'-deoxyribose + Adenine | cytosol | - | - | -
O-Phospho-4-hydroxy-L-threonine:2-oxoglutarate aminotransferase | L-Glutamate + 2-Oxo-3-hydroxy-4-phosphobutanoate ⇌ 2-Oxoglutarate + O-Phospho-4-hydroxy-L-threonine | cytosol | 2.6.1.52 | - | -
S-adenosylmethione:2-demthylmenaquinole methyltransferase (menaquinone 8) | 2-Demethylmenaquinol 8 + S-Adenosyl-L-methionine → S-Adenosyl-L-homocysteine + H+ + Menaquinol 8 | cytosol | 2.1.1.163 | WP_029631120.1 or WP_029632623.1 | -
5-amino-6-(5-phosphoribosylamino)uracil reductase | 5-Amino-6-(5'-phosphoribosylamino)uracil + H+ + NADPH → 5-Amino-6-(5'-phosphoribitylamino)uracil + NADP+ | cytosol | 1.1.1.193 | WP_029634177.1 | -
Pyrimidine phosphatase | 5-Amino-6-(5'-phosphoribitylamino)uracil + H2O → 4-(1-D-Ribitylamino)-5-aminouracil + Phosphate | cytosol | 3.1.3.- | - | -
Riboflavin synthase | 4-(1-D-Ribitylamino)-5-aminouracil + 3,4-dihydroxy-2-butanone 4-phosphate → 6,7-Dimethyl-8-(1-D-ribityl)lumazine + 2 H2O + Phosphate | cytosol | 2.5.1.78 | WP_029633706.1 | -
Riboflavin synthase | 2 6,7-Dimethyl-8-(1-D-ribityl)lumazine → 4-(1-D-Ribitylamino)-5-aminouracil + Riboflavin | cytosol | 2.5.1.9 | WP_029632862.1 | -
Riboflavin kinase | ATP + Riboflavin → ADP + FMN + H+ | cytosol | 2.7.1.26 | WP_029638233.1 | -
FMN adenylyltransferase | ATP + FMN + H+ → FAD + Diphosphate | cytosol | 2.7.7.2 | WP_029638233.1 | -
FMN reductase | FMN + H+ + NADH → Reduced FMN + NAD+ | cytosol | 1.5.1.42 | WP_029637158.1 | -
Aspartate 1-decarboxylase | L-Aspartate + H+ → Beta-Alanine + CO2 | cytosol | 4.1.1.15 | WP_029633424.1 or WP_029634521.1 | -
Pantothenate synthase | Beta-Alanine + ATP + (R)-Pantoate → AMP + H+ + (R)-Pantothenate + Diphosphate | cytosol | 6.3.2.1 | WP_029632932.1 | -
Pantothenate kinase | ATP + (R)-Pantothenate → D-4'-Phosphopantothenate + ADP + H+ | cytosol | 2.7.1.33 | WP_029631782.1 | -
L-aspartate oxidase | L-Aspartate + Ubiquinone-8 → H+ + Iminoaspartate + Ubiquinol-8 | cytosol | - | WP_029632283.1 | -
L-aspartate oxidase | L-Aspartate + Fumarate → H+ + Iminoaspartate + Succinate | cytosol | 1.5.99 | WP_029632283.1 | -
L-aspartate oxidase | L-Aspartate + O2 → H+ + Hydrogen peroxide + Iminoaspartate | cytosol | 1.4.3.16 | WP_029632283.1 | -
Biotin synthase (ala-L producing) | L-Cysteine + Dethiobiotin → L-Alanine + Biotin + 2 H+ | cytosol | - | WP_029634897.1 | -
Biotin synthase | Dethiobiotin + 2 Sulfur ⇌ Biotin + Hydrogen sulfide | cytosol | 2.8.1.6 | - | -
Biotin synthase | S-Adenosyl-L-methionine + Dethiobiotin + Sulfur → Biotin + 5'-Deoxyadenosine + H+ + L-Methionine | cytosol | 2.8.1.6 | WP_029634897.1 | -
Cobinamide adenyltransferase | ATP + Cobinamide + H+ ⇌ Adenosyl cobinamide + Inorganic triphosphate | cytosol | 2.5.1.17 | WP_029632414.1 or WP_029633115.1 | -
Cob(I)alamin adenosyltransferase | ATP + Cob(I)alamin + H+ ⇌ Adenosylcobalamin + Inorganic triphosphate | cytosol | 2.5.1.17 | WP_029632414.1 or WP_029633115.1 | -
Cobinamide adenyltransferase | ATP + Cobinamide + H2O → Adenosyl cobinamide + Phosphate + Diphosphate | cytosol | - | WP_029633115.1 | -
Cob(I)alamin adenosyltransferase | ATP + Cob(I)alamin + H2O → Adenosylcobalamin + Phosphate + Diphosphate | cytosol | 2.5.1.17 | WP_029633115.1 | -
Chorismate pyruvate lyase | Chorismate → 4-Hydroxybenzoate + Pyruvate | cytosol | 4.1.3.40 | WP_051503169.1 | -
Hydroxybenzoate octaprenyltransferase | 4-Hydroxybenzoate + All-trans-Octaprenyl diphosphate → 3-Octaprenyl-4-hydroxybenzoate + Diphosphate | cytosol | 2.5.1.39 | WP_029631818.1 | -
Octaprenyl-hydroxybenzoate decarboxylase | 3-Octaprenyl-4-hydroxybenzoate + H+ → 2-Octaprenylphenol + CO2 | cytosol | 4.1.1.98 | WP_029631856.1 or WP_029632903.1 | -
2-Octaprenylphenol hydroxylase | 2-Octaprenylphenol + 0.5 O2 → 2-Octaprenyl-6-hydroxyphenol | cytosol | - | WP_029633702.1 or WP_029634227.1 | -
Cyclic pyranopterin monophosphate synthase | GTP + H2O → Cyclic pyranopterin monophosphate + Diphosphate | cytosol | 4.1.99.18 | WP_029637503.1 and WP_029638194.1 | -
Molybdopterin synthase | Cyclic pyranopterin monophosphate + Cu2+ + 2 MoaD Protein with thiocarboxylate → 5 H+ + 2 MoaD Protein with carboxylate + Molybdopterin | cytosol | - | - | -
Molybdopterin synthase sulfurylase | ATP + H+ + MoaD Protein with carboxylate → MoaD Protein with bound AMP + Diphosphate | cytosol | - | WP_029631182.1 | -
MoaD sulfuration (nadh, assumed) | IscS with bound sulfur + MoaD Protein with bound AMP + NADH → AMP + IscS sulfur acceptor protein + MoaD Protein with thiocarboxylate + NAD+ | cytosol | - | - | -
ISC Cysteine desulfuration | L-Cysteine + IscS sulfur acceptor protein → L-Alanine + IscS with bound sulfur | cytosol | - | WP_029632556.1 or WP_029634014.1 or WP_029637399.1 | -
ISC [2Fe-2S] regeneration | [2Fe-1S] desulfurated iron-sulfur cluster + IscS with bound sulfur + IscU scaffold protein → 4 H+ + IscS sulfur acceptor protein + IscU with bound [2Fe-2S] cluster | cytosol | - | (WP_029634014.1 and WP_029637400.1) or (WP_029637399.1 and WP_029637400.1) | -
ISC [2Fe-2S] Synthesis II | FADH2 + 2 Fe2+ + 2 IscS with bound sulfur + IscU with bound [2Fe-2S] cluster → FAD + 6 H+ + 2 IscS sulfur acceptor protein + IscU with two bound [2Fe-2S] clusters | cytosol | - | (WP_029634014.1 and WP_029637400.1) or (WP_029637399.1 and WP_029637400.1) | -
ISC [4Fe-4S] Reduction | FADH2 + 2 H+ + IscU with two bound [2Fe-2S] clusters → FAD + IscU with bound [4Fe-4S] cluster | cytosol | - | (WP_029634014.1 and WP_029637400.1) or (WP_029637399.1 and WP_029637400.1) | -
ISC [4Fe-4S] Transfer | 4 H+ + IscU with bound [4Fe-4S] cluster → [4Fe-4S] iron-sulfur cluster + IscU scaffold protein | cytosol | - | (WP_029634014.1 and WP_029637400.1) or (WP_029637399.1 and WP_029637400.1) | -
Lipoate synthase | [4Fe-4S] iron-sulfur cluster + 2 S-Adenosyl-L-methionine + H+ + NAD+ + Octanoate (protein bound) → [2Fe-2S] iron-sulfur cluster + 2 5'-Deoxyadenosine + 2 Fe2+ + Lipoate (protein bound) + 2 L-Methionine + NADH | cytosol | - | WP_029638369.1 | -
Biotin synthase | [2Fe-2S] iron-sulfur cluster + S-Adenosyl-L-methionine + Dethiobiotin → [2Fe-1S] desulfurated iron-sulfur cluster + Biotin + 5'-Deoxyadenosine + H+ + L-Methionine | cytosol | - | WP_029634897.1 | -
ISC [2Fe-2S] Transfer | 4 H+ + IscU with bound [2Fe-2S] cluster → [2Fe-2S] iron-sulfur cluster + IscU scaffold protein | cytosol | - | (WP_029634014.1 and WP_029637400.1) or (WP_029637399.1 and WP_029637400.1) | -
Molybdopterin adenylyltransferase | ATP + H+ + Molybdopterin → Adenylated molybdopterin + Diphosphate | cytosol | 2.7.7.75 | WP_029635312.1 | -
Bis-molybdenum cofactor synthase | Molybdenum cofactor + Adenylated molybdopterin → AMP + Bis-molybdenum cofactor + Cu2+ | cytosol | - | WP_029634021.1 | -
Bis-molybdopterin guanine dinucleotide synthase (single GDP) | Bis-molybdenum cofactor + GTP + H+ → Bis-molybdopterin mono-guanine dinucleotide + Diphosphate | cytosol | - | WP_029632896.1 | -
Bis-molybdopterin guanine dinucleotide synthase | Bis-molybdopterin mono-guanine dinucleotide + GTP + H+ → Bis-molybdopterin guanine dinucleotide + Diphosphate | cytosol | - | WP_029632896.1 | -
Molybdenum cofactor synthase | 2 H+ + Molybdate + Adenylated molybdopterin → AMP + Cu2+ + H2O + Molybdenum cofactor | cytosol | - | WP_029634021.1 | -
3,4-Dihydroxy-2-butanone-4-phosphate synthase | D-Ribulose 5-phosphate → 3,4-dihydroxy-2-butanone 4-phosphate + Formate + H+ | cytosol | 4.1.99.12 | WP_029634353.1 or WP_029637694.1 | -
1-hydroxy-2-methyl-2-(E)-butenyl 4-diphosphate reductase (dmpp) | H+ + 1-hydroxy-2-methyl-2-(E)-butenyl 4-diphosphate + NADH → Dimethylallyl diphosphate + H2O + NAD+ | cytosol | 1.17.1.2 | WP_029634909.1 | -
Dimethylallyltranstransferase | Dimethylallyl diphosphate + Isopentenyl diphosphate → Geranyl diphosphate + Diphosphate | cytosol | 2.5.1.1 | WP_029634162.1 or WP_029636151.1 | -
Geranyltranstransferase | Geranyl diphosphate + Isopentenyl diphosphate → Farnesyl diphosphate + Diphosphate | cytosol | 2.5.1.10 | WP_029634162.1 or WP_029636685.1 | -
Octaprenyl pyrophosphate synthase | Farnesyl diphosphate + 5 Isopentenyl diphosphate → All-trans-Octaprenyl diphosphate + 5 Diphosphate | cytosol | 2.5.1.90 | WP_029634162.1 | -
Isopentenyl-diphosphate D-isomerase | Isopentenyl diphosphate ⇌ Dimethylallyl diphosphate | cytosol | 5.3.3.2 | WP_029633394.1 | -
Erythrose 4-phosphate dehydrogenase | D-Erythrose 4-phosphate + H2O + NAD+ ⇌ 4-Phospho-D-erythronate + 2 H+ + NADH | cytosol | 1.2.1.72 | - | -
Erythronate 4-phosphate (4per) dehydrogenase | 4-Phospho-D-erythronate + NAD+ ⇌ H+ + NADH + 2-Oxo-3-hydroxy-4-phosphobutanoate | cytosol | 1.1.1.290 | - | -
GDP diphosphokinase | ATP + GDP → AMP + H+ + Guanosine 3',5'-bis(diphosphate) | cytosol | 2.7.6.5 | WP_029632101.1 or WP_084763186.1 | -
Guanosine-3',5'-bis(diphosphate) 3'-diphosphatase | H2O + Guanosine 3',5'-bis(diphosphate) → GDP + Diphosphate | cytosol | 3.1.7.2 | WP_038295731.1 or WP_084763186.1 | -
Glutathione hydralase (periplasmic) | Reduced glutathione + H2O → Cys-Gly + L-Glutamate | periplasm | 3.4.19, 3.4.19.13 | WP_029636990.1 | -
GTP cyclohydrolase I | GTP + H2O → 2-Amino-4-hydroxy-6-(erythro-1,2,3-trihydroxypropyl)dihydropteridine triphosphate + Formate + H+ | cytosol | 3.5.4.16 | WP_029634696.1 or WP_029635542.1 | -
Dihydroneopterin triphosphate pyrophosphatase | 2-Amino-4-hydroxy-6-(erythro-1,2,3-trihydroxypropyl)dihydropteridine triphosphate + H2O → Dihydroneopterin monophosphate + H+ + Diphosphate | cytosol | 3.6.1.67 | WP_029633856.1 or WP_029634762.1 or WP_084763102.1 | -
Dihydroneopterin monophosphate dephosphorylase | Dihydroneopterin monophosphate + H2O → Dihydroneopterin + Phosphate | cytosol | 3.6.1.- | WP_029633311.1 or WP_029633856.1 or WP_084763102.1 | -
GTP diphosphokinase | ATP + GTP → AMP + Guanosine 3'-diphosphate 5'-triphosphate + H+ | cytosol | 2.7.6.5 | WP_029632101.1 or WP_038295731.1 | -
Guanosine 3'-diphosphate 5'-triphosphate 3'-diphosphatase | Guanosine 3'-diphosphate 5'-triphosphate + H2O → GTP + Diphosphate | cytosol | 3.1.7.2 | WP_084763186.1 | -
Hydroxymethylpyrimidine kinase (ATP) | 4-Amino-5-hydroxymethyl-2-methylpyrimidine + ATP → 4-Amino-2-methyl-5-phosphomethylpyrimidine + ADP + H+ | cytosol | 2.7.1.49 | WP_029633658.1 | -
Phosphomethylpyrimidine kinase | 4-Amino-2-methyl-5-phosphomethylpyrimidine + ATP → 2-Methyl-4-amino-5-hydroxymethylpyrimidine diphosphate + ADP | cytosol | 2.7.4.7 | WP_029633658.1 | -
2-Methyl-4-amino-5-hydroxymethylpyrimidine diphosphatase | 2-Methyl-4-amino-5-hydroxymethylpyrimidine diphosphate + H2O → 4-Amino-2-methyl-5-phosphomethylpyrimidine + H+ + Phosphate | cytosol | - | WP_029632306.1 | -
Isochorismate synthase | Chorismate ⇌ Isochorismate | cytosol | 5.4.4.2 | WP_029637835.1 | -
Isochorismatase | H2O + Isochorismate → 2,3-Dihydro-2,3-dihydroxybenzoate + Pyruvate | cytosol | 3.3.2.1 | - | -
2,3-dihydro-2,3-dihydroxybenzoate dehydrogenase | 2,3-Dihydro-2,3-dihydroxybenzoate + NAD+ ⇌ 2,3-Dihydroxybenzoate + H+ + NADH | cytosol | 1.3.1.28 | - | -
2,3-dihydroxybenzoate adenylate synthase | 2,3-Dihydroxybenzoate + ATP + H+ → (2,3-Dihydroxybenzoyl)adenylate + Diphosphate | cytosol | 2.7.7.58 | - | -
Enterochelin synthase | 3 (2,3-Dihydroxybenzoyl)adenylate + 3 L-seryl-AMP → 6 AMP + Enterochelin + 9 H+ | cytosol | - | - | -
1-hydroxy-2-methyl-2-(E)-butenyl 4-diphosphate reductase (ipdp) | H+ + 1-hydroxy-2-methyl-2-(E)-butenyl 4-diphosphate + NADH → H2O + Isopentenyl diphosphate + NAD+ | cytosol | 1.17.1.2 | WP_029634909.1 | -
Lipoyl(octanoyl) transferase | H+ + Octanoyl-ACP (n-C8:0ACP) → Acyl carrier protein + Octanoate (protein bound) | cytosol | - | WP_029632127.1 | -
3-methyl-2-oxobutanoate hydroxymethyltransferase | 3-Methyl-2-oxobutanoate + H2O + 5,10-Methylenetetrahydrofolate → 2-Dehydropantoate + 5,6,7,8-Tetrahydrofolate | cytosol | 2.1.2.11 | WP_029635116.1 | -
2-dehydropantoate 2-reductase | 2-Dehydropantoate + H+ + NADPH → NADP+ + (R)-Pantoate | cytosol | 1.1.1.169 | WP_029635143.1 | -
NAD diphosphatase | H2O + NAD+ → AMP + 2 H+ + NMN | cytosol | 3.6.1.9 | WP_029636492.1 | -
Nicotinamide-nucleotide adenylyltransferase | ATP + H+ + NMN → NAD+ + Diphosphate | cytosol | 2.7.7.18 | WP_029637376.1 | -
NAD kinase | ATP + NAD+ → ADP + H+ + NADP+ | cytosol | 2.7.1.23 | WP_029636292.1 or WP_029636526.1 | -
NAD nucleosidase | H2O + NAD+ → ADPribose + H+ + Nicotinamide | cytosol | 3.5.1.- | - | -
Nicotinic acid mononucleotide pyrophosphorylase | ATP + H2O + Nicotinate + 5-Phospho-alpha-D-ribose 1-diphosphate → ADP + Nicotinate D-ribonucleotide + Phosphate + Diphosphate | cytosol | 6.3.4.21 | WP_029637718.1 | -
Phosphopantothenoylcysteine decarboxylase | N-((R)-4-Phosphopantothenoyl)-L-cysteine + H+ → CO2 + Pantetheine 4'-phosphate | cytosol | 4.1.1.36 | WP_029634576.1 | -
Pantetheine-phosphate adenylyltransferase | ATP + H+ + Pantetheine 4'-phosphate → Dephospho-CoA + Diphosphate | cytosol | 2.7.7.3 | WP_029635296.1 | -
Dephospho-CoA kinase | ATP + Dephospho-CoA → ADP + CoA + H+ | cytosol | 2.7.1.24 | WP_029637770.1 | -
Ribosylnicotinamide kinase | ATP + N Ribosylnicotinamide C11H15N2O5 → ADP + H+ + NMN | cytosol | 2.7.1.22 | - | -
(L-seryl)adenylate synthase | ATP + H+ + L-Serine ⇌ Diphosphate + L-seryl-AMP | cytosol | - | WP_038297685.1 | -

Genes: WP_029632306.1, WP_029633976.1, WP_029632008.1, WP_029633135.1, WP_029631120.1, WP_029632623.1, WP_029634177.1, WP_029633424.1, WP_029634521.1, WP_029632283.1, WP_029634021.1, WP_029632896.1, WP_029634897.1, WP_029632414.1, WP_029633115.1, WP_029633517.1, WP_051503169.1, WP_029637503.1, WP_029638194.1, WP_029637571.1, WP_029637908.1, WP_029634665.1, WP_029634353.1, WP_029637694.1, WP_029637324.1, WP_029633117.1, WP_029634706.1, WP_029634162.1, WP_029636151.1, WP_029634909.1, WP_029633311.1, WP_029633856.1, WP_084763102.1, WP_029634762.1, WP_029637770.1, WP_029635143.1, WP_029633928.1, WP_029637559.1, WP_029633591.1, WP_029633406.1, WP_029638233.1, WP_029637158.1, WP_029631644.1, WP_029632101.1, WP_084763186.1, WP_029634314.1, WP_029633488.1, WP_029636685.1, WP_029631111.1, WP_029638522.1, WP_029636990.1, WP_029636423.1, WP_029634696.1, WP_029635542.1, WP_038295731.1, WP_029631818.1, WP_029637191.1, WP_029632163.1, WP_029633658.1, WP_029634014.1, WP_029637400.1, WP_029637399.1, WP_029637835.1, WP_029632556.1, WP_029633394.1, WP_029632127.1, WP_029638369.1, WP_029634815.1, WP_029636392.1, WP_029635116.1, WP_029635312.1, WP_029631182.1, WP_029636492.1, WP_029636292.1, WP_029636526.1, WP_029637718.1, WP_029637376.1, WP_029634720.1, WP_029635253.1, WP_029631856.1, WP_029632903.1, WP_029633702.1, WP_029634227.1, WP_029636177.1, WP_029632932.1, WP_029632828.1, WP_029632912.1, WP_029636937.1, WP_029636535.1, WP_029631782.1, WP_029634129.1, WP_029634576.1, WP_029634141.1, WP_029636655.1, WP_029635296.1, WP_029634100.1, WP_029633706.1, WP_029632862.1, WP_038297685.1, WP_029633590.1, WP_084763424.1, WP_029637832.1, WP_029637833.1, WP_029632436.1, WP_029633090.1, WP_038298127.1, WP_029632437.1, WP_029637608.1, WP_029637941.1